MapMan bin: Vesicle trafficking > Golgi-ER retrograde trafficking > protein cargo receptor activities > membrane protein cargo receptor (RER1)
Species: Daucus carota
Database: MapMan bin assignment (PLAZA 5.0)
Identifier: 22.2.2.5
Parent bin: Vesicle trafficking > Golgi-ER retrograde trafficking > protein cargo receptor activities

Genes assigned to this bin (4):
- DCAR_022477
- DCAR_003665
- DCAR_012793
- DCAR_022983
